Organism: Rattus norvegicus (translated from human by orthology)
Evidence: text mining, prediction, high-throughput screens or automatic expansion of pathway diagrams; not curated as such by hand

Text-mined or predicted regulation:
- Id2 (DNA-binding protein inhibitor ID-2) induces transcription of [this gene product] [ExTRI; PMID 19815628]
- Lhx2 induces transcription of [this gene product] [ExTRI; PMID 19815628]
- Runx1 regulates transcription of [this gene product] [PAZAR, DoRothEA confidence D; PMID 20019798]
- Transcription factors without a cited paper, each regulates transcription of [this gene product]: A0A8I5ZMQ8, Egr1, Ets1, Foxa1, Gata2, Prdm14, Tal1 [PAZAR, DoRothEA confidence D]; A0A8I6AEB9 [ReMap, DoRothEA confidence D]

Target: Hhip
Identifier: D3ZGL3